N-acetylneuraminate degradation in Halopseudomonas bauzanensis

Class: Amino-sugar metabolism. Proteins placed by automatic annotation (unreviewed entries).

Sub-pathway: D-fructose 6-phosphate from N-acetylneuraminate
Step 5 of 5: glucosamine-6-phosphate deaminase (EC 3.5.99.6). Genes: nagB (SAMN04487855_1057, A0A031MIY4)
  alpha-D-glucosamine 6-phosphate + H2O = beta-D-fructose 6-phosphate + NH4(+) [RHEA:12172]
